Selenocysteinyl-tRNA(Sec) biosynthesis in Paragemmobacter kunshanensis

Class: Aminoacyl-tRNA biosynthesis. Proteins placed by automatic annotation (unreviewed entries).

Sub-pathway: L-seryl-tRNA(Sec) from L-serine and tRNA(Sec)
Step 1 of 1: serine--tRNA ligase (EC 6.1.1.11). Genes: serS (G5V65_08445, A0A6M1U405)
  tRNA(Sec) + L-serine + ATP = L-seryl-tRNA(Sec) + AMP + diphosphate + H(+) [RHEA:42580]
  tRNA(Ser) + L-serine + ATP = L-seryl-tRNA(Ser) + AMP + diphosphate + H(+) [RHEA:12292]
